Organism: Mycolicibacterium chlorophenolicum. Proteins placed by automatic annotation (unreviewed entries).

Member: cytochrome-c oxidase (EC 7.1.1.9). Genes: ctaD_1 (MCHLDSM_01124, A0A0J6ZCT6)
  4 Fe(II)-[cytochrome c] + O2 + 8 H(+)(in) = 4 Fe(III)-[cytochrome c] + 2 H2O + 4 H(+)(out) [RHEA:11436]

Pathway: oxidative phosphorylation (energy metabolism) in Mycolicibacterium chlorophenolicum.
